Tricarboxylic acid cycle in Corynebacterium kroppenstedtii DSM 44385

Class: Carbohydrate metabolism. Proteins placed by automatic annotation (unreviewed entries).

Sub-pathway: (S)-malate from fumarate
Step 1 of 1: fumarate hydratase (EC 4.2.1.2). Genes: fum (ckrop_0578, C4LHP4)
  (S)-malate = fumarate + H2O [RHEA:12460]

Sub-pathway: oxaloacetate from (S)-malate (quinone route)
Step 1 of 1: malate dehydrogenase (quinone) (EC 1.1.5.4). Genes: mqo (ckrop_1155, C4LJ95)
  (S)-malate + a quinone = a quinol + oxaloacetate [RHEA:46012]

Sub-pathway: isocitrate from oxaloacetate
Step 1 of 2: citrate synthase (unknown stereospecificity) (EC 2.3.3.16); citrate (Si)-synthase (EC 2.3.3.1). Genes: gltA (ckrop_0444, C4LHB6)
  oxaloacetate + acetyl-CoA + H2O = citrate + CoA + H(+) [RHEA:16845]
Step 2 of 2: aconitate hydratase (EC 4.2.1.3); 2-methylisocitrate dehydratase (EC 4.2.1.99). Genes: acn (ckrop_0938, C4LIN7)
  citrate = D-threo-isocitrate [RHEA:10336]
  (2S,3R)-3-hydroxybutane-1,2,3-tricarboxylate = 2-methyl-cis-aconitate + H2O [RHEA:17941]

Sub-pathway: succinyl-CoA from 2-oxoglutarate (dehydrogenase route)
Step 1 of 1: dihydrolipoyllysine-residue succinyltransferase (EC 2.3.1.61); oxoglutarate dehydrogenase (succinyl-transferring) (EC 1.2.4.2). Genes: sucA (ckrop_0653, C4LHW1)
  N(6)-[(R)-dihydrolipoyl]-L-lysyl-[protein] + succinyl-CoA = N(6)-[(R)-S(8)-succinyldihydrolipoyl]-L-lysyl-[protein] + CoA [RHEA:15213]
  N(6)-[(R)-lipoyl]-L-lysyl-[protein] + 2-oxoglutarate + H(+) = N(6)-[(R)-S(8)-succinyldihydrolipoyl]-L-lysyl-[protein] + CO2 [RHEA:12188]
